# Porphyrin metabolism - Pantoea alfalfae
KEGG pathway palf00860
Organism: Pantoea alfalfae (Prokaryotes > Bacteria > Enterobacteria > Pantoea)
Derived from the reference map by orthology, which does not show that the pathway is active here.
Class: Metabolism > Metabolism of cofactors and vitamins

Heme biosynthesis, plants and bacteria, glutamate => heme (module M00121, complete in this genome):
1. L-Glutamate => L-Glutamyl-tRNA(Glu). tRNA(Glu) + L-Glutamate + ATP <=> L-Glutamyl-tRNA(Glu) + Diphosphate + AMP (R05578, EC 6.1.1.17). Catalysed by glutamyl-tRNA synthetase: gltX (K6R05_05585).
2. L-Glutamyl-tRNA(Glu) => (S)-4-Amino-5-oxopentanoate. L-Glutamyl-tRNA(Glu) + NADPH + H+ <=> (S)-4-Amino-5-oxopentanoate + tRNA(Glu) + NADP+ (R04109, EC 1.2.1.70). Catalysed by glutamyl-tRNA reductase: hemA (K6R05_10935).
3. (S)-4-Amino-5-oxopentanoate => 5-Aminolevulinate. 5-Aminolevulinate <=> (S)-4-Amino-5-oxopentanoate (R02272, EC 5.4.3.8). Catalysed by glutamate-1-semialdehyde 2,1-aminomutase: hemL (K6R05_15235).
4. 5-Aminolevulinate => Porphobilinogen. 2 5-Aminolevulinate <=> Porphobilinogen + 2 H2O (R00036, EC 4.2.1.24). Catalysed by porphobilinogen synthase: hemB (K6R05_01400).
5. Porphobilinogen => Hydroxymethylbilane. 4 Porphobilinogen + H2O <=> Hydroxymethylbilane + 4 Ammonia (R00084, EC 2.5.1.61). Catalysed by hydroxymethylbilane synthase: hemC (K6R05_17925).
6. Hydroxymethylbilane => Uroporphyrinogen III. Hydroxymethylbilane <=> Uroporphyrinogen III + H2O (R03165, EC 4.2.1.75). Catalysed by uroporphyrinogen-III synthase: hemD (K6R05_17930).
7. Uroporphyrinogen III => Coproporphyrinogen III. Uroporphyrinogen III <=> Coproporphyrinogen III + 4 CO2 (R03197, EC 4.1.1.37). Catalysed by uroporphyrinogen decarboxylase: hemE (K6R05_17570).
8. Coproporphyrinogen III => Protoporphyrinogen IX. Coproporphyrinogen III + Oxygen <=> Protoporphyrinogen IX + 2 CO2 + 2 H2O (R03220, EC 1.3.3.3). Catalysed by coproporphyrinogen III oxidase: hemF (K6R05_05440). Alternatively: Coproporphyrinogen III + 2 S-Adenosyl-L-methionine <=> Protoporphyrinogen IX + 2 CO2 + 2 L-Methionine + 2 5'-Deoxyadenosine (R06895, EC 1.3.98.3). Catalysed by oxygen-independent coproporphyrinogen III oxidase: hemN (K6R05_00440).
9. Protoporphyrinogen IX => Protoporphyrin. Protoporphyrinogen IX + 3 Quinone <=> Protoporphyrin + 3 Hydroquinone (R09489, EC 1.3.5.3). Catalysed by menaquinone-dependent protoporphyrinogen oxidase: hemG (K6R05_17705).
10. Protoporphyrin => Heme. Protoporphyrin + Fe2+ <=> Heme + 2 H+ (R00310, EC 4.98.1.1). Catalysed by protoporphyrin/coproporphyrin ferrochelatase: hemH (K6R05_14095).

Siroheme biosynthesis, glutamyl-tRNA => siroheme (module M00846, complete in this genome):
1. L-Glutamyl-tRNA(Glu) => (S)-4-Amino-5-oxopentanoate. Reaction R04109 (hemA), as in step 2 of module M00121.
2. (S)-4-Amino-5-oxopentanoate => 5-Aminolevulinate. Reaction R02272 (hemL), as in step 3 of module M00121.
3. 5-Aminolevulinate => Porphobilinogen. Reaction R00036 (hemB), as in step 4 of module M00121.
4. Porphobilinogen => Hydroxymethylbilane. Reaction R00084 (hemC), as in step 5 of module M00121.
5. Hydroxymethylbilane => Uroporphyrinogen III. Reaction R03165 (hemD), as in step 6 of module M00121.
6. Uroporphyrinogen III => Precorrin 2. 2 S-Adenosyl-L-methionine + Uroporphyrinogen III <=> 2 S-Adenosyl-L-homocysteine + Precorrin 2 (R03194, EC 2.1.1.107). Catalysed by uroporphyrin-III C-methyltransferase / precorrin-2 dehydrogenase / sirohydrochlorin ferrochelatase: cysG (K6R05_01935), cysG (K6R05_04195); uroporphyrin-III C-methyltransferase: cobA (K6R05_10820); uroporphyrin-III C-methyltransferase: hemX (K6R05_17935).
7. Precorrin 2 => Sirohydrochlorin. Precorrin 2 + NAD+ <=> Sirohydrochlorin + NADH + H+ (R03947, EC 1.3.1.76). Catalysed by uroporphyrin-III C-methyltransferase / precorrin-2 dehydrogenase / sirohydrochlorin ferrochelatase: cysG.
8. Sirohydrochlorin => Siroheme. Siroheme + 2 H+ <=> Fe2+ + Sirohydrochlorin (R02864, EC 4.99.1.4). Catalysed by uroporphyrin-III C-methyltransferase / precorrin-2 dehydrogenase / sirohydrochlorin ferrochelatase: cysG.

Further reactions:
- Cob(II)yrinate a,c diamide => Adenosyl cobyrinate a,c diamide. 2 ATP + 2 Cob(II)yrinate a,c diamide + [Reduced NADPH---hemoprotein reductase] <=> 2 Triphosphate + 2 Adenosyl cobyrinate a,c diamide + [Oxidized NADPH---hemoprotein reductase] (R12184, EC 2.5.1.17). Catalysed by cob(I)alamin adenosyltransferase: cobO (K6R05_08820).
- Coproporphyrin III => Fe-coproporphyrin III. Fe-coproporphyrin III + 2 H+ <=> Coproporphyrin III + Fe2+ (R11329, EC 4.99.1.9). Catalysed by protoporphyrin/coproporphyrin ferrochelatase: hemH.
- Cob(I)yrinate a,c diamide => Adenosyl cobyrinate a,c diamide. Cob(I)yrinate a,c diamide + ATP <=> Adenosyl cobyrinate a,c diamide + Triphosphate (R05220, EC 2.5.1.17). Catalysed by cob(I)alamin adenosyltransferase: cobO.
- Uroporphyrinogen I => Coproporphyrinogen I. Uroporphyrinogen I <=> Coproporphyrinogen I + 4 CO2 (R04972, EC 4.1.1.37). Catalysed by uroporphyrinogen decarboxylase: hemE.
- Fe2+ => Fe3+. Oxygen + 4 Fe2+ + 4 H+ <=> 4 Fe3+ + 2 H2O (R00078, EC 1.16.3.1). Catalysed by bacterioferritin: bfr (K6R05_02125).
- Heme => Heme O. Heme + H2O + trans,trans-Farnesyl diphosphate <=> Heme O + Diphosphate (R07411, EC 2.5.1.141). Catalysed by heme o synthase: cyoE (K6R05_14355).
- Cob(I)alamin => Cobamide coenzyme. ATP + Cob(I)alamin <=> Triphosphate + Cobamide coenzyme (R01492, EC 2.5.1.17). Catalysed by cob(I)alamin adenosyltransferase: cobO.
- Cobinamide => Adenosyl cobinamide. ATP + Cobinamide <=> Triphosphate + Adenosyl cobinamide (R07268, EC 2.5.1.17). Catalysed by cob(I)alamin adenosyltransferase: cobO.

Modules complete in this genome:
- Heme biosynthesis, plants and bacteria, glutamate => heme (M00121)
- Siroheme biosynthesis, glutamyl-tRNA => siroheme (M00846)
